One subsystem of EMBL GEMs Acholeplasma multilocale ATCC 49900, a genome-scale metabolic model of Acholeplasma multilocale ATCC 49900: 3 reactions and 2 genes.
The model file names no subsystems; reactions are grouped by the subsystem or pathway that their identifiers have in BiGG, VMH, KEGG or MetaCyc, so a group may be only a fragment of its pathway.

reaction | equation | compartment | EC | gene rule | PMID
DCMP deaminase | DCMP + H+ + H2O <=> DUMP + Ammonium | cytosol | 3.5.4.12 | WP_026389535.1 | -
ITP:cytidine 5'-phosphotransferase | Cytidine + ITP => CMP + H+ + IDP | cytosol | 2.7.1.48 | WP_026389840.1 | -
Uridine kinase (ITP:Uridine) | ITP + Uridine => H+ + IDP + UMP | cytosol | 2.7.1.48 | WP_026389840.1 | -

Genes: WP_026389535.1, WP_026389840.1

Subsystem: Pyrimidine metabolism